EMBL GEMs Actinotignum schaalii CCUG 27420: Tyrosine, Tryptophan, and Phenylalanine Metabolism
Organism: Actinotignum schaalii CCUG 27420
20 reactions and 21 genes.
The model file names no subsystems; reactions are grouped by the subsystem or pathway that their identifiers have in BiGG, VMH, KEGG or MetaCyc, so a group may be only a fragment of its pathway.

1. 3-deoxy-D-arabino-heptulosonate 7-phosphate synthetase, EC 2.5.1.54
   D-Erythrose 4-phosphate + H2O + Phosphoenolpyruvate → 2-Dehydro-3-deoxy-D-arabino-heptonate 7-phosphate + Phosphate  (cytosol)
   Genes: FB03_RS01350 [WP_026428820_1]

2. 3-dehydroquinate synthase, EC 4.2.3.4
   2-Dehydro-3-deoxy-D-arabino-heptonate 7-phosphate → 3-Dehydroquinate + Phosphate  (cytosol)
   Genes: aroB [WP_026429065_1]

3. 3-dehydroquinate dehydratase, irreversible, EC 4.2.1.10
   3-Dehydroquinate → 3-Dehydroshikimate + H2O  (cytosol)
   Genes: aroD [WP_026429098_1] or WP_051107011.1

4. Shikimate dehydrogenase, EC 1.1.1.282
   3-Dehydroshikimate + H+ + NADPH ⇌ NADP+ + Shikimate  (cytosol)
   Genes: aroE [WP_026429482_1]

5. Shikimate kinase, EC 2.7.1.71
   ATP + Shikimate → ADP + H+ + Shikimate 5-phosphate  (cytosol)
   Genes: FB03_RS02370 [WP_026429391_1]

6. 3-phosphoshikimate 1-carboxyvinyltransferase, EC 2.5.1.19
   Phosphoenolpyruvate + Shikimate 5-phosphate ⇌ 5-O-(1-Carboxyvinyl)-3-phosphoshikimate + Phosphate  (cytosol)
   Genes: FB03_RS08100 [WP_026429084_1]

7. Chorismate synthase, EC 4.2.3.5
   5-O-(1-Carboxyvinyl)-3-phosphoshikimate → Chorismate + Phosphate  (cytosol)
   Genes: aroC [WP_026429392_1]

8. Anthranilate synthase, EC 4.1.3.27
   Chorismate + L-Glutamine → Anthranilate + L-Glutamate + H+ + Pyruvate  (cytosol)
   Genes: FB03_RS07415 [WP_026428955_1] or WP_081690113.1 or (FB03_RS07415 [WP_026428955_1] and FB03_RS07410 [WP_081690070_1])

9. Anthranilate phosphoribosyltransferase, EC 2.4.2.18
   Anthranilate + 5-Phospho-alpha-D-ribose 1-diphosphate → Diphosphate + N-(5-Phospho-D-ribosyl)anthranilate  (cytosol)
   Genes: trpD [WP_026428226_1] or FB03_RS07415 [WP_026428955_1]

10. Phosphoribosylanthranilate isomerase (irreversible), EC 5.3.1.24
   N-(5-Phospho-D-ribosyl)anthranilate → 1-(2-Carboxyphenylamino)-1-deoxy-D-ribulose 5-phosphate  (cytosol)
   Genes: WP_026429414.1

11. Indole-3-glycerol-phosphate synthase, EC 4.1.1.48
   1-(2-Carboxyphenylamino)-1-deoxy-D-ribulose 5-phosphate + H+ → C'-(3-Indolyl)-glycerol 3-phosphate + CO2 + H2O  (cytosol)
   Genes: trpC [WP_026428225_1] or WP_081690113.1

12. Tryptophan synthase (indoleglycerol phosphate), EC 4.2.1.20
   C'-(3-Indolyl)-glycerol 3-phosphate + L-Serine → Glyceraldehyde 3-phosphate + H2O + L-Tryptophan  (cytosol)
   Genes: trpA [WP_026428223_1] and WP_051278177.1

13. Tryptophan synthase (indoleglycerol phosphate), EC 4.2.1.20
   C'-(3-Indolyl)-glycerol 3-phosphate → Glyceraldehyde 3-phosphate + Indole  (cytosol)
   Genes: trpA [WP_026428223_1]

14. Tryptophan synthase (indole), EC 4.2.1.20
   Indole + L-Serine → H2O + L-Tryptophan  (cytosol)
   Genes: WP_051278177.1

15. Phenylalanine transaminase, EC 2.6.1.9
   2-Oxoglutarate + L-Phenylalanine ⇌ L-Glutamate + Phenylpyruvate  (cytosol)
   Genes: FB03_RS06420 [WP_026428907_1] or WP_081689969.1

16. Tyrosine transaminase, EC 2.6.1.1, 2.6.1.5, 2.6.1.57
   2-Oxoglutarate + L-Tyrosine ⇌ 3-(4-Hydroxyphenyl)pyruvate + L-Glutamate  (cytosol)
   Genes: FB03_RS06420 [WP_026428907_1] or WP_081689969.1

17. Indolepyruvate ferredoxin oxidoreductase (phenylpyvurate)
   CoA + Phenylpyruvate + Ferredoxin (oxidized form 4:2) ⇌ CO2 + H+ + Phenylacetyl-CoA + Ferredoxin (reduced form 4:2)  (cytosol)

18. Chorismate mutase, EC 5.4.99.5
   Chorismate → Prephenate  (cytosol)
   Genes: WP_051278212.1

19. Prephenate dehydrogenase, EC 1.3.1.12
   NAD+ + Prephenate → 3-(4-Hydroxyphenyl)pyruvate + CO2 + NADH  (cytosol)
   Genes: FB03_RS02070 [WP_026429345_1] or WP_051278212.1

20. Prephenate dehydratase, EC 4.2.1.91
   H+ + Prephenate → CO2 + H2O + Phenylpyruvate  (cytosol)
   Genes: pheA [WP_026429150_1]